EMBL GEMs Moheibacter sediminis CGMCC 1 12708: Lysine metabolism
Organism: Moheibacter sediminis CGMCC 1 12708
16 reactions and 8 genes.
The model file names no subsystems; reactions are grouped by the subsystem or pathway that their identifiers have in BiGG, VMH, KEGG or MetaCyc, so a group may be only a fragment of its pathway.

- L-Lysine + O2 => CO2 + H+ + H2O + 5-Aminopentanamide in the cytosol. Lysine oxygenase (EC 1.13.12.2), no gene assigned.
- H2O + 5-Aminopentanamide => 5-Aminopentanoate + Ammonia in the cytosol. APENTAMAH (EC 3.5.1.30), encoded by WP_084015435.1.
- 2-Oxoglutarate + 5-Aminopentanoate <=> L-Glutamate + 5-Oxopentanoate in the cytosol. 5-aminopentanoate:2-oxoglutarate aminotransferase (EC 2.6.1.48), no gene assigned.
- L-Glutamate + 2 Oxoadipate <=> 2-Oxoglutarate + L 2 Aminoadipate in the cytosol. 2 aminoadipate transaminase (EC 2.6.1.39), no gene assigned.
- H2O + NAD+ + 5-Oxopentanoate => 2 H+ + NADH + Glutarate in the cytosol. Glutarate-semialdehyde:NAD+ oxidoreductase (EC 1.2.1.20), encoded by WP_084017354.1 or WP_084018049.1.
- ATP + CoA + Glutarate => ADP + Phosphate + Glutaryl-CoA in the cytosol. Glutaryl-CoA synthetase (EC 6.2.1.6), encoded by WP_084018583.1.
- FAD + H+ + Glutaryl-CoA => Crotonoyl-CoA + CO2 + FADH2 in the cytosol. Glutaryl-CoA dehydrogenase (citosol) (EC 1.3.99.7), encoded by WP_084017732.1.
- L-Lysine <=> D-Lysine in the cytosol. Lysine racemase (EC 5.1.1.9), no gene assigned.
- Pyruvate + D-Lysine <=> D-Alanine + 6-Amino-2-oxohexanoate in the cytosol. D Lysinepyruvate aminotransferase, no gene assigned.
- 6-Amino-2-oxohexanoate <=> H2O + Delta1-Piperideine-2-carboxylate in the cytosol. PPD2CSPp spontaneous cyclization reaction, no gene assigned.
- H+ + NADPH + Delta1-Piperideine-2-carboxylate => NADP+ + L-Pipecolate in the cytosol. L PipecolateNADP 2 oxidoreductase (EC 1.5.1.21), no gene assigned.
- O2 + L-Pipecolate => H+ + Hydrogen peroxide + 2,3,4,5-Tetrahydropyridine-2-carboxylate in the cytosol. L Pipecolateoxygen 1 6 oxidoreductase (EC 1.5.3.7), no gene assigned.
- H+ + H2O + 2,3,4,5-Tetrahydropyridine-2-carboxylate <=> L 2 Aminoadipate 6 semialdehyde in the cytosol. AAPSAS (EC 1.2.1.31, 1.4.1.18), no gene assigned.
- H2O + NAD+ + L 2 Aminoadipate 6 semialdehyde => 2 H+ + NADH + L 2 Aminoadipate in the cytosol. L-aminoadipate-semialdehyde dehydrogenase (NADH) (EC 1.2.1.31), encoded by WP_084016982.1.
- H+ + 2 Oxoadipate + Lipoamide => CO2 + S-Glutaryldihydrolipoamide in the cytosol. 2 Oxoadipatelipoamde 2 oxidoreductase decarboxylating and acceptor succinylating (EC 1.2.4.2), encoded by WP_084017078.1.
- CoA + S-Glutaryldihydrolipoamide => Dihydrolipoamide + Glutaryl-CoA in the cytosol. Glutaryl CoAdihydrolipoamide S succinyltransferase (EC 2.3.1.61), encoded by WP_084017079.1.